Pyridoxal 5'-phosphate salvage in Magnetospirillum moscoviense

Class: Cofactor metabolism. Proteins placed by automatic annotation (unreviewed entries).

Sub-pathway: pyridoxal 5'-phosphate from pyridoxine 5'-phosphate
Step 1 of 1: pyridoxal 5'-phosphate synthase (EC 1.4.3.5). Genes: pdxH (A6A05_14780, A0A178MJ77)
  pyridoxine 5'-phosphate + O2 = pyridoxal 5'-phosphate + H2O2 [RHEA:15149]
  pyridoxamine 5'-phosphate + O2 + H2O = pyridoxal 5'-phosphate + H2O2 + NH4(+) [RHEA:15817]
